Organism: Toxoplasma gondii. Proteins placed by automatic annotation (unreviewed entries).

Member: very-long-chain (3R)-3-hydroxyacyl-CoA dehydratase (EC 4.2.1.134). Genes: TGRH88_050760 (A0A7J6JX43)
  a very-long-chain (3R)-3-hydroxyacyl-CoA = a very-long-chain (2E)-enoyl-CoA + H2O [RHEA:45812]

Pathway: fatty acid biosynthesis (lipid metabolism) in Toxoplasma gondii.
